Galactose metabolism in Buteo japonicus

Class: Carbohydrate metabolism. Proteins placed by automatic annotation (unreviewed entries).

Member: aldose 1-epimerase (EC 5.1.3.3). Genes: ENSBJAG00000001581.1 (A0A8B9Z5C1)
  alpha-D-glucose = beta-D-glucose [RHEA:10264]
  alpha-D-galactose = beta-D-galactose [RHEA:28675]
Member: UDP-glucose--hexose-1-phosphate uridylyltransferase (EC 2.7.7.12). Genes: ENSBJAG00000002461.1 (A0A8C0AP68)
  alpha-D-galactose 1-phosphate + UDP-alpha-D-glucose = alpha-D-glucose 1-phosphate + UDP-alpha-D-galactose [RHEA:13989]
Member: UDP-glucose 4-epimerase (EC 5.1.3.2); UDP-N-acetylglucosamine 4-epimerase (EC 5.1.3.7). Genes: ENSBJAG00000001610.1 (A0A8B9Z598)
  UDP-alpha-D-glucose = UDP-alpha-D-galactose [RHEA:22168]
  UDP-N-acetyl-alpha-D-glucosamine = UDP-N-acetyl-alpha-D-galactosamine [RHEA:20517]
Member: aldose 1-epimerase (EC 5.1.3.3). Genes: ENSBJAG00000001581.1 (A0A8B9Z1R3)
  alpha-D-galactose = beta-D-galactose [RHEA:28675]
Other members. Genes: ENSBJAG00000015857.1 (A0A8C0BZI7)
